A KEGG organism pathway
Organism: Burkholderia pseudomallei 1710b (Prokaryotes > Bacteria > Betaproteobacteria > Burkholderia)
Derived from the reference map by orthology, which does not show that the pathway is active here.

[Reactions]
* 1-Hydroxymethylnaphthalene => 1-Naphthaldehyde. 1-Hydroxymethylnaphthalene + NAD+ <=> 1-Naphthaldehyde + NADH + H+ (R06917, EC 1.1.1.1). Catalysed by S-(hydroxymethyl)glutathione dehydrogenase / alcohol dehydrogenase: flhA (BURPS1710b_1025); alcohol dehydrogenase, propanol-preferring: BURPS1710b_A1018, adhA (BURPS1710b_A1046); alcohol dehydrogenase: eutG (BURPS1710b_2237).
* (2-Naphthyl)methanol => 2-Naphthaldehyde. (2-Naphthyl)methanol + NAD+ <=> 2-Naphthaldehyde + NADH + H+ (R06927, EC 1.1.1.1). Catalysed by S-(hydroxymethyl)glutathione dehydrogenase / alcohol dehydrogenase: flhA; alcohol dehydrogenase, propanol-preferring: BURPS1710b_A1018, adhA; alcohol dehydrogenase: eutG.

The pathway described above: Naphthalene degradation - Burkholderia pseudomallei 1710b
KEGG pathway bpm00626
Class: Metabolism > Xenobiotics biodegradation and metabolism
